Organism: Prasinoderma coloniale
Source: MapMan bin assignment (PLAZA 5.0)

Genes assigned to this bin (2):
- PRCOL_00006690
- PRCOL_00003995

MapMan bin: Vesicle trafficking > post-Golgi trafficking > target membrane fusion > membrane fusion complexes > Qc-type SNARE components > Bs14-group component
Identifier: 22.3.5.1.4.4
Parent bin: Vesicle trafficking > post-Golgi trafficking > target membrane fusion > membrane fusion complexes > Qc-type SNARE components
